Pathway: RNA degradation - Xenopus laevis (African clawed frog)
KEGG pathway xla03018
Organism: Xenopus laevis (African clawed frog) (Eukaryotes > Animals > Amphibians > Anura)
Projected from a reference pathway through KEGG orthologs, so not all of it need apply to this organism.
Class: Genetic Information Processing > Folding, sorting and degradation

The correct processing, quality control and turnover of cellular RNA molecules are critical to many aspects in the expression of genetic information. In eukaryotes, two major pathways of mRNA decay exist and both pathways are initiated by poly(A) shortening of the mRNA. In the 5' to 3' pathway, this is followed by decapping which then permits the 5' to 3' exonucleolytic degradation of transcripts. In the 3' to 5' pathway, the exosome, a large multisubunit complex, plays a key role. The exosome exists in archaeal cells, too. In bacteria, endoribonuclease E, a key enzyme involved in RNA decay and processing, organizes a protein complex called degradosome. RNase E or R interacts with the phosphate-dependent exoribonuclease polynucleotide phosphorylase, DEAD-box helicases, and additional factors in the RNA-degrading complex.

Interactions and regulation (reference wiring, genes placed by orthology):
pan2.L/pan2.S binds pan3.S/pan3.L.
pabpc1.S group (pabpc1.S, pabpc1l.S, pabpc1.L, pabpc1l.L, pabpc4.L, 495336 [PABPC]) binds btg5.L group (btg5.L, tob1.L, btg5.3.S, btg3.L, btg1.L, btg1.S, btg4.L, btg4.S, tob1.S, tob2.L, MGC75753.L, tob2.S, btg2.S, btg5.2.S, btg5.S, btg3.S, btg5.2.L, MGC75753.S, 108705053 [TOB]).
pabpc1.S group activates pan3.S/pan3.L by binding.
pabpc1.S group activates cnot8.L/cnot7.S/108712625 [CNOT7_8].

Genes:
pfkp.S (100037146): phosphofructokinase, platelet S homeolog [K00850; EC 2.7.1.11]
pfkm.L (108708618): ATP-dependent 6-phosphofructokinase, muscle type isoform X2 [K00850; EC 2.7.1.11]
pfkp.L (379632): uncharacterized protein LOC379632 [K00850; EC 2.7.1.11]
pfkm.S (446756): phosphofructokinase, muscle S homeolog [K00850; EC 2.7.1.11]
pnpt1.S (108717762): polyribonucleotide nucleotidyltransferase 1, mitochondrial [K00962; EC 2.7.7.8]
parn.S (108703108): poly(A)-specific ribonuclease PARN-like isoform X1 [K01148; EC 3.1.13.4]
parn.L (394409): poly(A)-specific ribonuclease PARN [K01148; EC 3.1.13.4]
eno1.L (379079): enolase 1 a [K01689; EC 4.2.1.11]
eno3.L (380038): enolase 3 [K01689; EC 4.2.1.11]
eno1.S (380298): alpha-enolase [K01689; EC 4.2.1.11]
tent4b.S (108715351): terminal nucleotidyltransferase 4B [K03514; EC 2.7.7.19]
tent4b.L (445836): terminal nucleotidyltransferase 4B isoform X1 [K03514; EC 2.7.7.19]
exosc9.L (443865): exosome component 9 L homeolog [K03678]
exosc2.S (444032): exosome component 2 S homeolog [K03679]
exosc3.L (734370): exosome component 3 L homeolog [K03681]
hspa9.S (379314): heat shock protein family A (Hsp70) member 9 S homeolog [K04043]
hspa9.L (379858): heat shock protein family A (Hsp70) member 9 L homeolog [K04043]
hspd1.L (379341): heat shock protein family D (Hsp60) member 1 L homeolog [K04077; EC 5.6.1.7]
hspd1.S (399217): heat shock protein family D (Hsp60) member 1 S homeolog [K04077; EC 5.6.1.7]
exosc1.L (446736): exosome component 1 L homeolog [K07573]
cnot4.L (108704361): CCR4-NOT transcription complex subunit 4-like isoform X1 [K10643; EC 2.3.2.27]
cnot4.S (380304): CCR4-NOT transcription complex subunit 4 S homeolog [K10643; EC 2.3.2.27]
exosc4.S (495942): exosome component 4 S homeolog [K11600]
pan2.L (100036851): uncharacterized protein LOC100036851 [K12571; EC 3.1.13.4]
pan2.S (444430): poly(A) specific ribonuclease subunit PAN2 S homeolog [K12571; EC 3.1.13.4]
pan3.S (100190773): PAN2-PAN3 deadenylation complex subunit pan3 [K12572]
pan3.L (108708701): PAN2-PAN3 deadenylation complex subunit pan3 isoform X1 [K12572]
cnot3.L (108696674): CCR4-NOT transcription complex subunit 3 isoform X1 [K12580]
cnot3.S (446827): CCR4-NOT transcription complex subunit 3 S homeolog [K12580]
cnot8.L (108710836): CCR4-NOT transcription complex subunit 8 isoform X1 [K12581]
108712625: CCR4-NOT transcription complex subunit 8 [K12581]
cnot7.S (734751): CCR4-NOT transcription complex subunit 7 [K12581]
dcps.L (394400): decapping enzyme, scavenger L homeolog [K12584; EC 3.6.1.59]
dis3.L (495005): DIS3 homolog, exosome endoribonuclease and 3'-5' exoribonuclease [K12585; EC 3.1.13.-]
exosc8.S (379078): exosome component 8 S homeolog [K12586]
exosc8.L (496046): uncharacterized protein LOC496046 [K12586]
exosc6.L (108714148): exosome complex component MTR3 [K12587]
exosc7.S (446601): exosome component 7 S homeolog [K12589]
exosc5.S (108700579): exosome complex component RRP46-like [K12590]
exosc5.L (733302): exosome complex component RRP46 isoform X2 [K12590]
exosc10.L (431865): exosome component 10 L homeolog [K12591; EC 3.1.13.-]
c1d.L (734871): nuclear nucleic acid-binding protein C1D [K12592]
mphosph6.S (108715439): M-phase phosphoprotein 6 [K12593]
mphosph6.L (735232): M-phase phosphoprotein 6 L homeolog [K12593]
zcchc7.L (100036947): zinc finger CCHC domain-containing protein 7 [K12597]
zcchc7.S (108703727): zinc finger CCHC domain-containing protein 7-like [K12597]
mtrex.S (108707288): exosome RNA helicase MTR4 [K12598; EC 5.6.2.6]
mtrex.L (108718355): exosome RNA helicase MTR4 isoform X1 [K12598; EC 5.6.2.6]
skic2.L (108698937): helicase SKI2W [K12599; EC 5.6.2.6]
skic3.L (446406): tetratricopeptide repeat protein 37 [K12600]
skic8.S (108709826): WD repeat-containing protein 61-like [K12602]
skic8.L (444484): WD repeat-containing protein 61 [K12602]
cnot6l.L (432104): CCR4-NOT transcription complex subunit 6-like-A [K12603; EC 3.1.13.4]
cnot6l.S (495050): CCR4-NOT transcription complex subunit 6-like-B [K12603; EC 3.1.13.4]
cnot1.L (108714156): CCR4-NOT transcription complex subunit 1 isoform X1 [K12604]
cnot1.S (108715464): CCR4-NOT transcription complex subunit 1 isoform X1 [K12604]
cnot2.L (108711098): CCR4-NOT transcription complex subunit 2 [K12605]
cnot2.S (443622): CCR4-NOT transcription complex subunit 2 [K12605]
108702939: CCR4-NOT transcription complex subunit 9 isoform X2 [K12606]
cnot9.L (432229): CCR4-NOT transcription complex subunit 9 [K12606]
cnot10.S (414534): CCR4-NOT transcription complex subunit 10-B [K12607]
cnot10.L (446486): CCR4-NOT transcription complex subunit 10-A [K12607]
108704027: mRNA-decapping enzyme 1A isoform X2 [K12610; EC 3.-.-.-]
dcp1a.S (443617): mRNA-decapping enzyme 1A isoform X1 [K12610; EC 3.-.-.-]
dcp1b.S (108712573): mRNA-decapping enzyme 1B isoform X1 [K12611; EC 3.-.-.-]
dcp1b.L (446801): decapping mRNA 1B L homeolog [K12611; EC 3.-.-.-]
dcp2.S (108707213): m7GpppN-mRNA hydrolase isoform X1 [K12613; EC 3.6.1.62]
dcp2.L (606489): decapping mRNA 2 L homeolog [K12613; EC 3.6.1.62]
ddx6.S (108705234): ATP-dependent RNA helicase ddx6-like [K12614; EC 5.6.2.7]
ddx6.L (399080): ATP-dependent RNA helicase ddx6 [K12614; EC 5.6.2.7]
edc3.L (108711323): enhancer of mRNA-decapping protein 3-like isoform X2 [K12615]
edc3.S (495065): enhancer of mRNA-decapping protein 3 [K12615]
edc4.S (108715334): enhancer of mRNA-decapping protein 4-like isoform X1 [K12616]
edc4.L (379239): enhancer of mRNA-decapping protein 4 [K12616]
patl1.L (443620): protein PAT1 homolog 1 [K12617]
xrn1.L (108717067): 5'-3' exoribonuclease 1 [K12618; EC 3.1.13.-]
xrn1.S (108718136): 5'-3' exoribonuclease 1 isoform X1 [K12618; EC 3.1.13.-]
xrn2.S (100049102): 5'-3' exoribonuclease 2 [K12619; EC 3.1.13.-]
xrn2.L (108716605): 5'-3' exoribonuclease 2 [K12619; EC 3.1.13.-]
lsm1.L (100049754): LSM1 homolog, mRNA degradation associated L homeolog [K12620]
lsm1.S (735185): uncharacterized protein LOC735185 [K12620]
lsm2.L (100134834): LSM2 homolog, U6 small nuclear RNA and mRNA degradation associated L homeolog [K12621]
lsm2.S (108700236): LSM2 homolog, U6 small nuclear RNA and mRNA degradation associated S homeolog [K12621]
lsm3.S (100049097): LSM3 homolog, U6 small nuclear RNA and mRNA degradation associated S homeolog [K12622]
lsm3.L (108714652): U6 snRNA-associated Sm-like protein LSm3 [K12622]
lsm4.L (108712979): U6 snRNA-associated Sm-like protein LSm4 isoform X2 [K12623]
lsm4.S (495318): LSM4 homolog, U6 small nuclear RNA and mRNA degradation associated S homeolog [K12623]
lsm5.L (447076): U6 snRNA-associated Sm-like protein LSm5 [K12624]
lsm6.L (108699439): U6 snRNA-associated Sm-like protein LSm6 [K12625]
lsm6.S (447141): sm protein F [K12625]
lsm7.S (108706793): U6 snRNA-associated Sm-like protein LSm7 [K12626]
lsm7.L (444555): LSM7 homolog, U6 small nuclear RNA and mRNA degradation associated L homeolog [K12626]
lsm8.L (108711139): U6 snRNA-associated Sm-like protein LSm8 [K12627]
lsm8.S (414679): LSM8 homolog, U6 small nuclear RNA associated S homeolog [K12627]
pabpc1.S (379896): poly(A) binding protein, cytoplasmic 1 L homeolog [K13126]
pabpc1l.S (398221): poly(A) binding protein, cytoplasmic 1-like L homeolog [K13126]
pabpc1.L (432140): poly(A) binding protein, cytoplasmic 1 S homeolog [K13126]
pabpc1l.L (443777): poly(A) binding protein, cytoplasmic 1-like S homeolog [K13126]
pabpc4.L (444284): poly(A) binding protein, cytoplasmic 4 (inducible form) L homeolog [K13126]
495336: uncharacterized LOC495336 [K13126]
dhx36.L (108717046): ATP-dependent DNA/RNA helicase DHX36 [K14442; EC 5.6.2.6]
dhx36.S (108718124): ATP-dependent DNA/RNA helicase DHX36 isoform X1 [K14442; EC 5.6.2.6]
btg5.L (100137619): uncharacterized protein LOC100137619 [K14443]
tob1.L (108701157): protein Tob1 [K14443]
btg5.3.S (108705048): protein BTG3 [K14443]
108705053: LOW QUALITY PROTEIN: maternal B9.10 protein-like [K14443]
btg3.L (108707908): protein BTG3 [K14443]
btg1.L (379067): B-cell translocation gene 1, anti-proliferative L homeolog [K14443]
btg1.S (380519): B-cell translocation gene 1, anti-proliferative S homeolog [K14443]
btg4.L (394334): maternal B9.10 protein [K14443]
btg4.S (397913): maternal B9.15 protein [K14443]
tob1.S (398757): transducer of ERBB2, 1 S homeolog [K14443]
tob2.L (399353): transducer of ERBB2, 2 L homeolog [K14443]
MGC75753.L (446814): Novel protein of BTG family L homeolog [K14443]
tob2.S (447135): transducer of ERBB2, 2 S homeolog [K14443]
btg2.S (496081): BTG family member 2 S homeolog [K14443]
btg5.2.S (496384): B-cell translocation gene 5, gene 2 S homeolog [K14443]
btg5.S (733441): protein BTG3 [K14443]
btg3.S (734153): protein BTG3 [K14443]
btg5.2.L (734504): protein BTG3 [K14443]
MGC75753.S (735063): uncharacterized protein LOC735063 [K14443]
nudt16.L (414677): U8 snoRNA-decapping enzyme [K16855; EC 3.6.1.62, 3.6.1.64]
dis3l.L (444450): DIS3-like exonuclease 1 [K18681; EC 3.1.13.-]
